AMP biosynthesis via salvage pathway in Aeromonas molluscorum 848

Class: Purine metabolism. Proteins placed by automatic annotation (unreviewed entries).

Sub-pathway: AMP from ADP
Step 1 of 1: adenylate kinase (EC 2.7.4.3). Genes: adk (G113_19251, R1F0L1)
  AMP + ATP = 2 ADP [RHEA:12973]

Sub-pathway: AMP from adenine
Step 1 of 1: adenine phosphoribosyltransferase (EC 2.4.2.7). Genes: apt (G113_08695, R1HAQ9)
  AMP + diphosphate = 5-phospho-alpha-D-ribose 1-diphosphate + adenine [RHEA:16609]
